Pathway: Streptomycin biosynthesis - Mannheimia sp. USDA-ARS-USMARC-1261
KEGG pathway mvr00521
Organism: Mannheimia sp. USDA-ARS-USMARC-1261 (Prokaryotes > Bacteria > other Gammaproteobacteria > Mannheimia)
Projected from a reference pathway through KEGG orthologs, so not all of it need apply to this organism.
Class: Metabolism > Biosynthesis of other secondary metabolites

[dTDP-L-Rha biosynthesis, Glc-1P => dTDP-L-Rha (module M00793, partly present)]
1. D-Glucose 1-phosphate => dTDP-glucose. dTTP + D-Glucose 1-phosphate <=> Diphosphate + dTDP-glucose (R02328, EC 2.7.7.24). Catalysed by glucose-1-phosphate thymidylyltransferase: X781_20020.
2. dTDP-glucose => dTDP-4-oxo-6-deoxy-D-glucose. dTDP-glucose <=> dTDP-4-oxo-6-deoxy-D-glucose + H2O (R06513, EC 4.2.1.46). Catalysed by dTDP-glucose 4,6-dehydratase: X781_20030.
3. dTDP-4-oxo-6-deoxy-D-glucose => dTDP-4-dehydro-beta-L-rhamnose. Reaction R06514. No gene is listed for this step.
4. dTDP-4-dehydro-beta-L-rhamnose => dTDP-L-rhamnose. Reaction R02777. No gene is listed for this step.

[Further reactions]
- 1D-myo-Inositol 3-phosphate => myo-Inositol. 1D-myo-Inositol 3-phosphate + H2O <=> myo-Inositol + Orthophosphate (R01187, EC 3.1.3.25). Catalysed by myo-inositol-1(or 4)-monophosphatase: X781_17570.
